TRNA-queuosine biosynthesis in Acetomicrobium hydrogeniformans ATCC BAA-1850

Class: tRNA modification. Proteins placed by automatic annotation (unreviewed entries).

Member: tRNA-guanosine(34) preQ1 transglycosylase (EC 2.4.2.29). Genes: tgt (HMPREF1705_03053, A0A0T5XBT7)
  7-aminomethyl-7-carbaguanine + guanosine(34) in tRNA = 7-aminomethyl-7-carbaguanosine(34) in tRNA + guanine [RHEA:24104]
Member: S-adenosylmethionine:tRNA ribosyltransferase-isomerase (EC 2.4.99.17). Genes: queA (HMPREF1705_03305, A0A0T5XCE7)
  7-aminomethyl-7-carbaguanosine(34) in tRNA + S-adenosyl-L-methionine = epoxyqueuosine(34) in tRNA + adenine + L-methionine + 2 H(+) [RHEA:32155]
Member: epoxyqueuosine reductase (EC 1.17.99.6). Genes: queH (HMPREF1705_02994, A0A0T5XBR6)
  epoxyqueuosine(34) in tRNA + AH2 = queuosine(34) in tRNA + A + H2O [RHEA:32159]
